Pathway: Aminoacyl-tRNA biosynthesis - Deinococcus maricopensis
KEGG pathway dmr00970
Organism: Deinococcus maricopensis (Prokaryotes > Bacteria > Deinococcota > Deinococcus)
Projected from a reference pathway through KEGG orthologs, so not all of it need apply to this organism.
Class: Genetic Information Processing > Translation

## Reactions
- L-Tyrosine => L-Tyrosyl-tRNA(Tyr). ATP + L-Tyrosine + tRNA(Tyr) <=> AMP + Diphosphate + L-Tyrosyl-tRNA(Tyr) (R02918, EC 6.1.1.1). Catalysed by tyrosyl-tRNA synthetase: Deima_0005.
- L-Alanine => L-Alanyl-tRNA. ATP + L-Alanine + tRNA(Ala) <=> AMP + Diphosphate + L-Alanyl-tRNA (R03038, EC 6.1.1.7). Catalysed by alanyl-tRNA synthetase: Deima_3045, Deima_2612.
- L-Arginine => L-Arginyl-tRNA(Arg). ATP + L-Arginine + tRNA(Arg) <=> AMP + Diphosphate + L-Arginyl-tRNA(Arg) (R03646, EC 6.1.1.19). Catalysed by arginyl-tRNA synthetase: Deima_1942.
- L-Aspartate => L-Aspartyl-tRNA(Asn). ATP + L-Aspartate + tRNA(Asn) <=> AMP + Diphosphate + L-Aspartyl-tRNA(Asn) (R03647, EC 6.1.1.23). Catalysed by nondiscriminating aspartyl-tRNA synthetase: Deima_1686.
- L-Asparagine => L-Asparaginyl-tRNA(Asn). ATP + L-Asparagine + tRNA(Asn) <=> AMP + Diphosphate + L-Asparaginyl-tRNA(Asn) (R03648, EC 6.1.1.22). Catalysed by asparaginyl-tRNA synthetase: Deima_1839.
- L-Asparaginyl-tRNA(Asn) => L-Aspartyl-tRNA(Asn). L-Asparaginyl-tRNA(Asn) + L-Glutamate + Orthophosphate + ADP <=> L-Aspartyl-tRNA(Asn) + L-Glutamine + ATP + H2O (R04212, EC 6.3.5.6). Catalysed by aspartyl-tRNA(Asn)/glutamyl-tRNA(Gln) amidotransferase subunit A: Deima_1177, Deima_2243; aspartyl-tRNA(Asn)/glutamyl-tRNA(Gln) amidotransferase subunit B: Deima_0044; aspartyl-tRNA(Asn)/glutamyl-tRNA(Gln) amidotransferase subunit C: Deima_2522.
- L-Cysteine => L-Cysteinyl-tRNA(Cys). ATP + L-Cysteine + tRNA(Cys) <=> AMP + Diphosphate + L-Cysteinyl-tRNA(Cys) (R03650, EC 6.1.1.16). Catalysed by cysteinyl-tRNA synthetase: Deima_1462.
- L-Glutamine => Glutaminyl-tRNA. ATP + L-Glutamine + tRNA(Gln) <=> AMP + Diphosphate + Glutaminyl-tRNA (R03652, EC 6.1.1.18). Catalysed by glutaminyl-tRNA synthetase: Deima_0701.
- Glutaminyl-tRNA => L-Glutamyl-tRNA(Gln). Glutaminyl-tRNA + L-Glutamate + Orthophosphate + ADP <=> L-Glutamyl-tRNA(Gln) + L-Glutamine + ATP + H2O (R03905, EC 6.3.5.7). Catalysed by aspartyl-tRNA(Asn)/glutamyl-tRNA(Gln) amidotransferase subunit A: Deima_1177, Deima_2243; aspartyl-tRNA(Asn)/glutamyl-tRNA(Gln) amidotransferase subunit B: Deima_0044; aspartyl-tRNA(Asn)/glutamyl-tRNA(Gln) amidotransferase subunit C: Deima_2522.
- Glycine => Glycyl-tRNA(Gly). ATP + Glycine + tRNA(Gly) <=> AMP + Diphosphate + Glycyl-tRNA(Gly) (R03654, EC 6.1.1.14). Catalysed by glycyl-tRNA synthetase: Deima_2128.
- L-Histidine => L-Histidyl-tRNA(His). ATP + L-Histidine + tRNA(His) <=> AMP + Diphosphate + L-Histidyl-tRNA(His) (R03655, EC 6.1.1.21). Catalysed by histidyl-tRNA synthetase: Deima_1828.
- L-Isoleucine => L-Isoleucyl-tRNA(Ile). ATP + L-Isoleucine + tRNA(Ile) <=> AMP + Diphosphate + L-Isoleucyl-tRNA(Ile) (R03656, EC 6.1.1.5). Catalysed by isoleucyl-tRNA synthetase: Deima_1810.
- L-Leucine => L-Leucyl-tRNA. ATP + L-Leucine + tRNA(Leu) <=> AMP + Diphosphate + L-Leucyl-tRNA (R03657, EC 6.1.1.4). Catalysed by leucyl-tRNA synthetase: Deima_1796.
- L-Lysine => L-Lysyl-tRNA. ATP + L-Lysine + tRNA(Lys) <=> AMP + Diphosphate + L-Lysyl-tRNA (R03658, EC 6.1.1.6). Catalysed by lysyl-tRNA synthetase, class II: Deima_2464.
- L-Methionine => L-Methionyl-tRNA. ATP + L-Methionine + tRNA(Met) <=> AMP + Diphosphate + L-Methionyl-tRNA (R03659, EC 6.1.1.10). Catalysed by methionyl-tRNA synthetase: Deima_2102.
- L-Methionyl-tRNA + 10-Formyltetrahydrofolate <=> Tetrahydrofolate + N-Formylmethionyl-tRNA (R03940, EC 2.1.2.9). Catalysed by methionyl-tRNA formyltransferase: Deima_0648.
- L-Phenylalanine => L-Phenylalanyl-tRNA(Phe). ATP + L-Phenylalanine + tRNA(Phe) <=> AMP + Diphosphate + L-Phenylalanyl-tRNA(Phe) (R03660, EC 6.1.1.20). Catalysed by phenylalanyl-tRNA synthetase alpha chain: Deima_3290; phenylalanyl-tRNA synthetase beta chain: Deima_3291.
- L-Proline => L-Prolyl-tRNA(Pro). ATP + L-Proline + tRNA(Pro) <=> AMP + Diphosphate + L-Prolyl-tRNA(Pro) (R03661, EC 6.1.1.15). Catalysed by prolyl-tRNA synthetase: Deima_2721, Deima_2681.
- L-Serine => L-Seryl-tRNA(Ser). ATP + L-Serine + tRNA(Ser) <=> AMP + Diphosphate + L-Seryl-tRNA(Ser) (R03662, EC 6.1.1.11). Catalysed by seryl-tRNA synthetase: Deima_2523.
- L-Threonine => L-Threonyl-tRNA(Thr). ATP + L-Threonine + tRNA(Thr) <=> AMP + Diphosphate + L-Threonyl-tRNA(Thr) (R03663, EC 6.1.1.3). Catalysed by threonyl-tRNA synthetase: Deima_0862.
- L-Tryptophan => L-Tryptophanyl-tRNA(Trp). ATP + L-Tryptophan + tRNA(Trp) <=> AMP + Diphosphate + L-Tryptophanyl-tRNA(Trp) (R03664, EC 6.1.1.2). Catalysed by tryptophanyl-tRNA synthetase: Deima_1341, Deima_2652.
- L-Valine => L-Valyl-tRNA(Val). ATP + L-Valine + tRNA(Val) <=> AMP + Diphosphate + L-Valyl-tRNA(Val) (R03665, EC 6.1.1.9). Catalysed by valyl-tRNA synthetase: Deima_2178.
- L-Aspartate => L-Aspartyl-tRNA(Asp). tRNA(Asp) + L-Aspartate + ATP <=> L-Aspartyl-tRNA(Asp) + Diphosphate + AMP (R05577, EC 6.1.1.12, 6.1.1.23). Catalysed by aspartyl-tRNA synthetase: Deima_1827; nondiscriminating aspartyl-tRNA synthetase: Deima_1686.
- L-Glutamate => L-Glutamyl-tRNA(Glu). tRNA(Glu) + L-Glutamate + ATP <=> L-Glutamyl-tRNA(Glu) + Diphosphate + AMP (R05578, EC 6.1.1.17). Catalysed by glutamyl-tRNA synthetase: Deima_1572.
- L-Serine => L-Seryl-tRNA(Sec). ATP + L-Serine + tRNA(Sec) <=> AMP + Diphosphate + L-Seryl-tRNA(Sec) (R08218, EC 6.1.1.11). Catalysed by seryl-tRNA synthetase: Deima_2523.

## Other genes on the map
- Deima_R0041: tRNA-Ala [K14218]
- Deima_R0023: tRNA-Ala [K14218]
- Deima_R0051: tRNA-Ala [K14218]
- Deima_R0042: tRNA-Arg [K14219]
- Deima_R0015: tRNA-Arg [K14219]
- Deima_R0002: tRNA-Arg [K14219]
- Deima_R0067: tRNA-Arg [K14219]
- Deima_R0030: tRNA-Asn [K14220]
- Deima_R0031: tRNA-Asp [K14221]
- Deima_R0040: tRNA-Asp [K14221]
- Deima_R0029: tRNA-Cys [K14222]
- Deima_R0043: tRNA-Gln [K14223]
- Deima_R0020: tRNA-Gln [K14223]
- Deima_R0044: tRNA-Glu [K14224]
- Deima_R0056: tRNA-Glu [K14224]
- Deima_R0046: tRNA-Glu [K14224]
- Deima_R0008: tRNA-Gly [K14225]
- Deima_R0038: tRNA-Gly [K14225]
- Deima_R0014: tRNA-Gly [K14225]
- Deima_R0066: tRNA-Gly [K14225]
- Deima_R0025: tRNA-Gly [K14225]
- Deima_R0063: tRNA-His [K14226]
- Deima_R0010: tRNA-Ile [K14227]
- Deima_R0064: tRNA-Leu [K14228]
- Deima_R0049: tRNA-Leu [K14228]
- Deima_R0060: tRNA-Leu [K14228]
- Deima_R0057: tRNA-Leu [K14228]
- Deima_R0018: tRNA-Leu [K14228]
- Deima_R0062: tRNA-Lys [K14229]
- Deima_R0039: tRNA-Lys [K14229]
- Deima_R0034: tRNA-Met [K14230]
- Deima_R0054: tRNA-Met [K14230]
- Deima_R0022: tRNA-Met [K14230]
- Deima_R0021: tRNA-Met [K14230]
- Deima_R0032: tRNA-Phe [K14231]
- Deima_R0047: tRNA-Pro [K14232]
- Deima_R0065: tRNA-Pro [K14232]
- Deima_R0011: tRNA-Pro [K14232]
- Deima_R0055: tRNA-Ser [K14233]
- Deima_R0016: tRNA-Ser [K14233]
- Deima_R0017: tRNA-Ser [K14233]
- Deima_R0052: tRNA-Ser [K14233]
- Deima_R0027: tRNA-Thr [K14234]
- Deima_R0033: tRNA-Thr [K14234]
- Deima_R0024: tRNA-Thr [K14234]
- Deima_R0035: tRNA-Trp [K14235]
- Deima_R0026: tRNA-Tyr [K14236]
- Deima_R0048: tRNA-Val [K14237]
- Deima_R0028: tRNA-Val [K14237]
- Deima_R0053: tRNA-Val [K14237]
